MapMan bin: Photosynthesis > photophosphorylation > photosystem II > PS-II complex > oxygen-evolving center (OEC) extrinsic components
Species: Brassica napus
Database: MapMan bin assignment (PLAZA 5.0)
Identifier: 1.1.1.2.2
Parent bin: Photosynthesis > photophosphorylation > photosystem II > PS-II complex
Child terms with annotated genes: Photosynthesis > photophosphorylation > photosystem II > PS-II complex > oxygen-evolving center (OEC) extrinsic components > component OEC33/PsbO (10); Photosynthesis > photophosphorylation > photosystem II > PS-II complex > oxygen-evolving center (OEC) extrinsic components > component OEC23/PsbP (8); Photosynthesis > photophosphorylation > photosystem II > PS-II complex > oxygen-evolving center (OEC) extrinsic components > component OEC16/PsbQ (4)

Photosynthesis > photophosphorylation > photosystem II > PS-II complex > oxygen-evolving center (OEC) extrinsic components > component OEC33/PsbO (10):
A01p23880, A02p44500, A03p64680, A07p17390, A09p09930, C01p29590, C02p64890, C07p25300, C07p62090, C09p11800

Photosynthesis > photophosphorylation > photosystem II > PS-II complex > oxygen-evolving center (OEC) extrinsic components > component OEC23/PsbP (8):
- C04p19800
- C08p51070
- A05p14800
- C08p02670
- A09p66850
- A10p05270
- C05p04870
- A08p35900

Photosynthesis > photophosphorylation > photosystem II > PS-II complex > oxygen-evolving center (OEC) extrinsic components > component OEC16/PsbQ (4):
A01p12630, C09p32460, C01p15220, A09p25550
